# Solute transport > carrier-mediated transport > APC superfamily > AAAP family > auxin transporter (AUX/LAX)

Organism: Triticum dicoccoides
Source: MapMan bin assignment (PLAZA 5.0)

Genes assigned to this bin (10):
- LOC119269632 (auxin transporter-like protein 1)
- LOC119286397 (putative auxin transporter-like protein 4)
- LOC119291014 (auxin transporter-like protein 2)
- LOC119295398 (putative auxin transporter-like protein 4)
- LOC119323543 (auxin transporter-like protein 3)
- LOC119346231 (auxin transporter-like protein 2)
- LOC119363929 (auxin transporter-like protein 3)
- TRIDC1AG041410
- TRIDC3BG059710
- TRIDC4AG010540

Identifier: 24.2.3.4.5
Parent bin: Solute transport > carrier-mediated transport > APC superfamily > AAAP family
